superpathway of L-phenylalanine and L-tyrosine biosynthesis

Organism: Hordeum vulgare subsp. vulgare
Source: BarleyCyc enzyme list, placed on PMN pathways by enzyme name (computationally predicted pathway/genome database)

Identifier: PWY-3481
Pathway class: Amino Acid Biosynthesis
Sub-pathways: L-phenylalanine biosynthesis II; L-tyrosine biosynthesis II
Evidence in the reference record: computational

Summary (from the reference record of this pathway):
The three aromatic amino acids tryptophan, tyrosine, and phenylalanine are all derived from a common precursor chorismate. In tyrosine and phenylalanine biosynthesis, chorismate is first converted to an intermediate prephenate. There are two possible routes to synthesize phenylalanine or tyrosine from the intermediate prephenate: 1) via arogenate by the activity of prephenate aminotransferase, illustrated here, or 2) via phenylpyruvate by the activity of prephenate dehydratase for phenylalanine synthesis, or via hydroxyphenylpyruvate by the activity of prephenate dehydrogenase for tyrosine synthesis. The latter route has been confirmed in many microorganisms including E.coli and yeast. In fact, the two alternative routes have been reported co-exist in microorganisms. However, compiling evidence suggests that many plants may only employ the arogenate route for phenylalanine and tyrosine synthesis. There is so far no sound evidence support the other route in plants.

Reactions in order:
[L-phenylalanine biosynthesis II]
1. chorismate => prephenate (EC 5.4.99.5; CHORISMATEMUT-RXN)
   enzyme: chorismate mutase, encoded by HORVU.MOREX.r3.3HG0291160, HORVU.MOREX.r3.7HG0681950, HORVU.MOREX.r3.6HG0568720
2. prephenate + L-glutamate <=> L-arogenate + 2-oxoglutarate (EC 2.6.1.79; PREPHENATE-TRANSAMINE-RXN)
   no enzyme is linked to this step in the database
3. H+ + L-arogenate => CO2 + H2O + L-phenylalanine (EC 4.2.1.91; CARBOXYCYCLOHEXADIENYL-DEHYDRATASE-RXN)
   enzyme: arogenate dehydratase, encoded by HORVU.MOREX.r3.5HG0507470, HORVU.MOREX.r3.2HG0165450, HORVU.MOREX.r3.2HG0165490, HORVU.MOREX.r3.1HG0051580
[L-tyrosine biosynthesis II]
4. L-arogenate + NADP+ => L-tyrosine + CO2 + NADPH (EC 1.3.1.78; RXN-5682)
   enzyme: arogenate dehydrogenase, encoded by HORVU.MOREX.r3.7HG0709880, HORVU.MOREX.r3.7HG0725710, HORVU.MOREX.r3.7HG0725830
   follows step 2

Genes (10): HORVU.MOREX.r3.3HG0291160, HORVU.MOREX.r3.7HG0681950, HORVU.MOREX.r3.6HG0568720, HORVU.MOREX.r3.5HG0507470, HORVU.MOREX.r3.2HG0165450, HORVU.MOREX.r3.2HG0165490, HORVU.MOREX.r3.1HG0051580, HORVU.MOREX.r3.7HG0709880, HORVU.MOREX.r3.7HG0725710, HORVU.MOREX.r3.7HG0725830
